Protoporphyrin-IX biosynthesis in Ptilonorhynchus violaceus

Class: Porphyrin-containing compound metabolism. Proteins placed by automatic annotation (unreviewed entries).

Sub-pathway: 5-aminolevulinate from glycine
Step 1 of 1: 5-aminolevulinate synthase (EC 2.3.1.37). Genes: Alas1 (PTIVIO_R00099, A0A7K6BSU6)
  succinyl-CoA + glycine + H(+) = 5-aminolevulinate + CO2 + CoA [RHEA:12921]

Sub-pathway: coproporphyrinogen-III from 5-aminolevulinate
Step 1 of 4: porphobilinogen synthase (EC 4.2.1.24). Genes: Alad (PTIVIO_R06420, A0A7K6C3M2)
  2 5-aminolevulinate = porphobilinogen + 2 H2O + H(+) [RHEA:24064]
Step 2 of 4: hydroxymethylbilane synthase (EC 2.5.1.61). Genes: Hmbs (PTIVIO_R09133, A0A7K6CGW5)
  4 porphobilinogen + H2O = hydroxymethylbilane + 4 NH4(+) [RHEA:13185]
Step 3 of 4: uroporphyrinogen-III synthase (EC 4.2.1.75). Genes: Uros (PTIVIO_R06859, A0A7K6BX18)
  hydroxymethylbilane = uroporphyrinogen III + H2O [RHEA:18965]
Step 4 of 4: uroporphyrinogen decarboxylase (EC 4.1.1.37). Genes: Urod (PTIVIO_R00062, A0A7K6CB38)
  uroporphyrinogen III + 4 H(+) = coproporphyrinogen III + 4 CO2 [RHEA:19865]
  uroporphyrinogen I + 4 H(+) = coproporphyrinogen I + 4 CO2 [RHEA:31239]

Sub-pathway: protoporphyrinogen-IX from coproporphyrinogen-III (O2 route)
Step 1 of 1: coproporphyrinogen oxidase (EC 1.3.3.3). Genes: Cpox (PTIVIO_R08547, A0A7K6CGB6)
  coproporphyrinogen III + O2 + 2 H(+) = protoporphyrinogen IX + 2 CO2 + 2 H2O [RHEA:18257]
